kmar (Kluyveromyces_marxianus-GEM): Glutathione metabolism
Organism: Kluyveromyces marxianus
13 reactions and 18 genes.

- NADP+ + 2 Glutathione <=> NADPH + H+ + Glutathione disulfide in the mitochondrion. R00115 C4 (2Glutathione+NADP+<=>Glutathionedisulfide+NADPH+H+), encoded by COBRAProtein140 [gi_574140614_dbj_BAO38409.1_].
- Trypanothione + ROOH <=> Trypanothione disulfide + H2O + ROH in the cytoplasm. R08362 C3 (Trypanothione+ROOH<=>Trypanothionedisulfide+H2O+ROH), encoded by COBRAProtein909 [OLD_iOD907_KLLA0F20009g] or COBRAProtein578 [gi_574143269_dbj_BAO41060.1_] or COBRAProtein906 [OLD_iOD907_KLLA0F06732g] or COBRAProtein385 [gi_574142134_dbj_BAO39927.1_] or COBRAProtein829 [gi_574144881_dbj_BAO42669.1_] or COBRAProtein385 [gi_574142134_dbj_BAO39927.1_] or COBRAProtein829 [gi_574144881_dbj_BAO42669.1_] or COBRAProtein862 [OLD_iOD907_KLLA0B01628g].
- Tryparedoxin + ROOH <=> H2O + Tryparedoxin disulfide + ROH in the cytoplasm. R08360 C3 (Tryparedoxin+ROOH<=>Tryparedoxindisulfide+H2O+ROH), encoded by COBRAProtein909 [OLD_iOD907_KLLA0F20009g] or COBRAProtein578 [gi_574143269_dbj_BAO41060.1_] or COBRAProtein906 [OLD_iOD907_KLLA0F06732g] or COBRAProtein385 [gi_574142134_dbj_BAO39927.1_] or COBRAProtein829 [gi_574144881_dbj_BAO42669.1_] or COBRAProtein385 [gi_574142134_dbj_BAO39927.1_] or COBRAProtein829 [gi_574144881_dbj_BAO42669.1_] or COBRAProtein862 [OLD_iOD907_KLLA0B01628g].
- L-Ornithine => Putrescine + CO2 in the cytoplasm. R00670 C3 (L-Ornithine=>Putrescine+CO2), encoded by COBRAProtein491 [gi_574142760_dbj_BAO40552.1_].
- Putrescine + S-Adenosylmethioninamine => H+ + 5'-Methylthioadenosine + Spermidine in the cytoplasm. R01920 C3 (S-Adenosylmethioninamine+Putrescine=>5'-Methylthioadenosine+Spermidine+H+), encoded by COBRAProtein592 [gi_574143382_dbj_BAO41173.1_] or COBRAProtein816 [gi_574144817_dbj_BAO42605.1_].
- S-Adenosylmethioninamine + Spermidine => H+ + 5'-Methylthioadenosine + Spermine in the cytoplasm. R02869 C3 (S-Adenosylmethioninamine+Spermidine=>5'-Methylthioadenosine+Spermine+H+), encoded by COBRAProtein592 [gi_574143382_dbj_BAO41173.1_] or COBRAProtein816 [gi_574144817_dbj_BAO42605.1_] or COBRAProtein592 [gi_574143382_dbj_BAO41173.1_] or COBRAProtein816 [gi_574144817_dbj_BAO42605.1_].
- NADP+ + beta-D-Glucose 6-phosphate => H+ + NADPH + D-Glucono-1,5-lactone 6-phosphate in the cytoplasm. R02736 C3 (beta-D-Glucose6-phosphate+NADP+=>D-Glucono-1,5-lactone6-phosphate+NADPH+H+), encoded by COBRAProtein604 [gi_574143494_dbj_BAO41285.1_].
- NADP+ + 6-Phospho-D-gluconate => H+ + D-Ribulose 5-phosphate + CO2 + NADPH in the cytoplasm. R01528 C3 (6-Phospho-D-gluconate+NADP+=>D-Ribulose5-phosphate+CO2+NADPH+H+), encoded by COBRAProtein78 [gi_574140295_dbj_BAO38090.1_].
- Isocitrate + NADP+ => H+ + 2-Oxoglutarate + CO2 + NADPH in the cytoplasm. R00267 C3 (Isocitrate+NADP+=>2-Oxoglutarate+CO2+NADPH+H+), encoded by COBRAProtein312 [gi_574141651_dbj_BAO39444.1_] or COBRAProtein478 [gi_574142702_dbj_BAO40494.1_] or COBRAProtein312 [gi_574141651_dbj_BAO39444.1_] or COBRAProtein478 [gi_574142702_dbj_BAO40494.1_].
- NADP+ + Isocitrate => NADPH + 2-Oxoglutarate + CO2 + H+ in the mitochondrion. R00267 C4 (Isocitrate+NADP+=>2-Oxoglutarate+CO2+NADPH+H+), encoded by COBRAProtein312 [gi_574141651_dbj_BAO39444.1_] or COBRAProtein478 [gi_574142702_dbj_BAO40494.1_] or COBRAProtein312 [gi_574141651_dbj_BAO39444.1_] or COBRAProtein478 [gi_574142702_dbj_BAO40494.1_].
- L-Glutamate + ATP + L-Cysteine => Orthophosphate + ADP + gamma-L-Glutamyl-L-cysteine in the cytoplasm. R00894 C3 (ATP+L-Glutamate+L-Cysteine=>ADP+Orthophosphate+gamma-L-Glutamyl-L-cysteine), encoded by COBRAProtein314 [gi_574141656_dbj_BAO39449.1_].
- Glycine + ATP + gamma-L-Glutamyl-L-cysteine => Orthophosphate + ADP + Glutathione in the cytoplasm. R00497 C3 (ATP+gamma-L-Glutamyl-L-cysteine+Glycine=>ADP+Orthophosphate+Glutathione), encoded by COBRAProtein215 [gi_574141034_dbj_BAO38828.1_].
- H2O + Glutathione => L-Glutamate + Cys-Gly in the cytoplasm. R00494 C3 (Glutathione+H2O=>Cys-Gly+L-Glutamate), encoded by COBRAProtein910 [OLD_iOD907_KLLA0F23012g] or COBRAProtein41 [gi_574140058_dbj_BAO37853.1_].

Genes: COBRAProtein314, COBRAProtein215, COBRAProtein140, COBRAProtein592, COBRAProtein816, COBRAProtein909, COBRAProtein578, COBRAProtein906, COBRAProtein385, COBRAProtein829, COBRAProtein862, COBRAProtein910, COBRAProtein41, COBRAProtein491, COBRAProtein604, COBRAProtein78, COBRAProtein312, COBRAProtein478